(R)-pantothenate biosynthesis in Enterocloster bolteae 90A9

Class: Cofactor biosynthesis. Proteins placed by automatic annotation (unreviewed entries).

Sub-pathway: (R)-pantoate from 3-methyl-2-oxobutanoate
Step 2 of 2: 2-dehydropantoate 2-reductase (EC 1.1.1.169). Genes: HMPREF1085_05177 (R0A3H5), HMPREF1085_05807 (R0BSL0)
  (R)-pantoate + NADP(+) = 2-dehydropantoate + NADPH + H(+) [RHEA:16233]
